Monobactam biosynthesis - Pseudomonas ogarae SWRI108
KEGG pathway pza00261
Organism: Pseudomonas ogarae SWRI108 (Prokaryotes > Bacteria > other Gammaproteobacteria > Pseudomonas)
Derived from the reference map by orthology, which does not show that the pathway is active here.
Class: Metabolism > Biosynthesis of other secondary metabolites

Monobactams are beta-lactam antibiotics containing a monocyclic beta-lactam nucleus, which is structurally different from penicillin and cephalosporin core structures with another fused ring. This diagram shows biosynthesis of nocardicin A, a naturally occurring monobactam, via the pentapeptide formed by condensation of L-4-hydroxyphenylglycine (L-pHPG), L-arginine and L-serine. Other naturally occurring monobactams are also shown but the biosynthetic pathway is not yet fully characterized. Sulfazecin and other 3-aminomonobactamic acid derivatives are derived from serine or threonine, and tabtoxinine-beta-lactam is a phytotoxin. Aztreonam, a synthetic monobactam originally isolated as SQ 26,180 from Chromobacterium violaceum, is the first clinically used monobactam.

## Reactions
* L-4-Hydroxyphenylglycine + L-Arginine + L-Serine => Nocardicin G. 5 ATP + 3 L-4-Hydroxyphenylglycine + L-Arginine + L-Serine + H2O <=> 5 AMP + 5 Diphosphate + Nocardicin G + L-4-Hydroxyphenylglycyl-L-arginine (R10880). Catalysed by MbtH protein: HU749_009990.
* L-Aspartate => 4-Phospho-L-aspartate. ATP + L-Aspartate <=> ADP + 4-Phospho-L-aspartate (R00480, EC 2.7.2.4). Catalysed by aspartate kinase: HU749_022770.
* Sulfate => Adenylyl sulfate. ATP + Sulfate <=> Diphosphate + Adenylyl sulfate (R00529, EC 2.7.7.4). Catalysed by bifunctional enzyme CysN/CysC: cysN (HU749_024865); sulfate adenylyltransferase subunit 2: cysD (HU749_024870).
* Pyruvate + L-Aspartate 4-semialdehyde => (2S,4S)-4-Hydroxy-2,3,4,5-tetrahydrodipicolinate. L-Aspartate 4-semialdehyde + Pyruvate <=> (2S,4S)-4-Hydroxy-2,3,4,5-tetrahydrodipicolinate + H2O (R10147, EC 4.3.3.7). Catalysed by 4-hydroxy-tetrahydrodipicolinate synthase: dapA (HU749_008315), HU749_014935, HU749_019190, dapA (HU749_019235).
* (2S,4S)-4-Hydroxy-2,3,4,5-tetrahydrodipicolinate => 2,3,4,5-Tetrahydrodipicolinate. 2,3,4,5-Tetrahydrodipicolinate + NAD+ + H2O <=> (2S,4S)-4-Hydroxy-2,3,4,5-tetrahydrodipicolinate + NADH + H+ (R04198, EC 1.17.1.8). Catalysed by 4-hydroxy-tetrahydrodipicolinate reductase: dapB (HU749_005100).
* (2S,4S)-4-Hydroxy-2,3,4,5-tetrahydrodipicolinate => 2,3,4,5-Tetrahydrodipicolinate. 2,3,4,5-Tetrahydrodipicolinate + NADP+ + H2O <=> (2S,4S)-4-Hydroxy-2,3,4,5-tetrahydrodipicolinate + NADPH + H+ (R04199, EC 1.17.1.8). Catalysed by 4-hydroxy-tetrahydrodipicolinate reductase: dapB.
* Tabtoxinine-beta-lactam => N1-Acetyl-tabtoxinine-beta-lactam. Acetyl-CoA + Tabtoxinine-beta-lactam <=> CoA + N1-Acetyl-tabtoxinine-beta-lactam (R10893, EC 2.3.1.-). Catalysed by acetyltransferase: HU749_004050.
* L-Tyrosine + 4-Hydroxyphenylglyoxylate => L-4-Hydroxyphenylglycine + 3-(4-Hydroxyphenyl)pyruvate. 4-Hydroxyphenylglyoxylate + L-Tyrosine <=> L-4-Hydroxyphenylglycine + 3-(4-Hydroxyphenyl)pyruvate (R06626, EC 2.6.1.103). Catalysed by (S)-3,5-dihydroxyphenylglycine transaminase: HU749_021600.

## Other genes on the map
* HU749_000750: aspartate-semialdehyde dehydrogenase [K00133; EC 1.2.1.11]
* asd (HU749_020235): aspartate-semialdehyde dehydrogenase [K00133; EC 1.2.1.11]

## Compounds on the reference map, across all species
S-Adenosyl-L-methionine; Pyruvate; L-Aspartate; Sulfate; L-Arginine; L-Serine; L-Tyrosine; L-Threonine; Adenylyl sulfate; L-Aspartate 4-semialdehyde; Isonocardicin A; 3-(4-Hydroxyphenyl)pyruvate; Nocardicin E; Nocardicin A; 4-Phospho-L-aspartate; (S)-4-Hydroxymandelate; 4-Hydroxyphenylglyoxylate; 2,3,4,5-Tetrahydrodipicolinate; N-Acetyl-L-2-amino-6-oxopimelate; L-4-Hydroxyphenylglycine; SQ 26180; Nocardicin C; Isonocardicin C; Nocardicin G; (2S,4S)-4-Hydroxy-2,3,4,5-tetrahydrodipicolinate; C20911; C20912; C20913; C20914; C20915; C20916; Tabtoxin; Tabtoxinine-beta-lactam; Isotabtoxin; Tabtoxinine-delta-lactam; N1-Acetyl-tabtoxinine-beta-lactam; Sulfazecin; MM 42842; 3alpha-Hydroxy-3-aminoacylmonobactamic acid

## Related pathways
* Alanine, aspartate and glutamate metabolism; Glycine, serine and threonine metabolism; Lysine biosynthesis; Phenylalanine, tyrosine and tryptophan biosynthesis
